A KEGG organism pathway
Organism: Octadecabacter arcticus (Prokaryotes > Bacteria > Alphaproteobacteria > Octadecabacter)
Derived from the reference map by orthology, which does not show that the pathway is active here.

Interactions and regulation (reference wiring, genes placed by orthology)
Key: -> activation, -| inhibition, => induced expression, =| repressed expression, --- binding, -+- dissociation, ..> indirect effect, -/- lost interaction, ... state change.
lpxA -> KDO2-lipid A

Genes
lpxA (OA238_c21590): acyl-[acyl-carrier-protein]--UDP-N-acetylglucosamine O-acyltransferase LpxA [K00677; EC 2.3.1.129]
amiC1 (OA238_c11470): putative N-acetylmuramoyl-L-alanine amidase AmiC [K01448; EC 3.5.1.28]
degP (OA238_c07300): protease do [K04771; EC 3.4.21.107]
OA238_c14310: putative S1C family peptidase [K04771; EC 3.4.21.107]
OA238_c09480: OEP family efflux transporter [K12340]

Name of this pathway: Cationic antimicrobial peptide (CAMP) resistance - Octadecabacter arcticus
KEGG pathway oar01503
Class: Human Diseases > Drug resistance: antimicrobial

Cationic antimicrobial peptides (CAMPs) play an important role in host defense against microbial infection and are key components of the innate immune response. These are found among all classes of life ranging from prokaryotes to humans. In addition to the natural peptides, thousands of synthetic variants have been produced. CAMPs weaken the integrity of the bacterial inner and outer membranes and subsequently kill bacterial cells. On the other hand, bacteria have developed a number of mechanisms against CAMPs. These resistance mechanisms include decreased affinity to CAMPs by substitution of anionic cell surface constituents with cationic molecules; biosynthesis and crosslinking of cell envelope components; external trapping mechanisms that bind or neutralize the CAMPs by direct secretion of proteins, or the release of CAMPs binding molecules from the host cell surface; membrane efflux pumps; and production of peptidases.

Related pathways
Amino sugar and nucleotide sugar metabolism; Lipopolysaccharide biosynthesis; Two-component system
